MapMan bin: Cell wall organisation > lignin > monolignol biosynthesis > cinnamoyl-CoA reductase (CCR)
Species: Punica granatum
Database: MapMan bin assignment (PLAZA 5.0)
Identifier: 21.6.1.5
Parent bin: Cell wall organisation > lignin > monolignol biosynthesis

Genes assigned to this bin (2):
- PGR102G2184
- PGR031G1310
